A KEGG organism pathway
Organism: Saccharolobus caldissimus (Prokaryotes > Archaea > Thermoproteota > Saccharolobus)
Projected from a reference pathway through KEGG orthologs, so not all of it need apply to this organism.
Only part of this genome's gene assignments is listed here.

[Reactions]
Glycerone phosphate => sn-Glycerol 1-phosphate. sn-Glycerol 1-phosphate + NAD+ <=> Glycerone phosphate + NADH + H+ (R05679, EC 1.1.1.261). Catalysed by glycerol-1-phosphate dehydrogenase [NAD(P)+]: SACC_07080.
sn-Glycerol 1-phosphate => 3-(O-Geranylgeranyl)-sn-glycerol 1-phosphate. Geranylgeranyl diphosphate + sn-Glycerol 1-phosphate <=> Diphosphate + 3-(O-Geranylgeranyl)-sn-glycerol 1-phosphate (R04158, EC 2.5.1.41). Catalysed by phosphoglycerol geranylgeranyltransferase: SACC_01720.
3-(O-Geranylgeranyl)-sn-glycerol 1-phosphate => 2,3-Bis-(O-geranylgeranyl)-sn-glycerol 1-phosphate. Geranylgeranyl diphosphate + 3-(O-Geranylgeranyl)-sn-glycerol 1-phosphate <=> Diphosphate + 2,3-Bis-(O-geranylgeranyl)-sn-glycerol 1-phosphate (R04520, EC 2.5.1.42). Catalysed by geranylgeranylglycerol-phosphate geranylgeranyltransferase: SACC_03940.
2,3-Bis-(O-geranylgeranyl)-sn-glycerol 1-phosphate => CDP-2,3-bis-(O-geranylgeranyl)-sn-glycerol. CTP + 2,3-Bis-(O-geranylgeranyl)-sn-glycerol 1-phosphate <=> Diphosphate + CDP-2,3-bis-(O-geranylgeranyl)-sn-glycerol (R08966, EC 2.7.7.67). Catalysed by CDP-2,3-bis-(O-geranylgeranyl)-sn-glycerol synthase: SACC_07160.
2,3-Bis-(O-geranylgeranyl)-sn-glycerol 1-phosphate => 2,3-Bis-(O-phytanyl)-sn-glycerol 1-phosphate. 2,3-Bis-(O-phytanyl)-sn-glycerol 1-phosphate + 8 NAD+ <=> 2,3-Bis-(O-geranylgeranyl)-sn-glycerol 1-phosphate + 8 NADH + 8 H+ (R10325, EC 1.3.1.101). Catalysed by digeranylgeranylglycerophospholipid reductase: SACC_19360.
2,3-Bis-(O-geranylgeranyl)-sn-glycerol 1-phosphate => 2,3-Bis-(O-phytanyl)-sn-glycerol 1-phosphate. 2,3-Bis-(O-phytanyl)-sn-glycerol 1-phosphate + 8 NADP+ <=> 2,3-Bis-(O-geranylgeranyl)-sn-glycerol 1-phosphate + 8 NADPH + 8 H+ (R10326, EC 1.3.1.101). Catalysed by digeranylgeranylglycerophospholipid reductase: SACC_19360.
2,3-Bis-(O-geranylgeranyl)-sn-glycerol 1-phosphate => 2,3-Bis-(O-phytanyl)-sn-glycerol 1-phosphate. 2,3-Bis-(O-phytanyl)-sn-glycerol 1-phosphate + Acceptor <=> 2,3-Bis-(O-geranylgeranyl)-sn-glycerol 1-phosphate + Reduced acceptor (R10331, EC 1.3.7.11). Catalysed by digeranylgeranylglycerophospholipid reductase: SACC_19360.
Glycerone phosphate => sn-Glycerol 1-phosphate. sn-Glycerol 1-phosphate + NADP+ <=> Glycerone phosphate + NADPH + H+ (R05680, EC 1.1.1.261). Catalysed by glycerol-1-phosphate dehydrogenase [NAD(P)+]: SACC_07080.
sn-Glycerol 3-phosphate <=> Glycerone phosphate. sn-Glycerol 3-phosphate + FAD <=> Glycerone phosphate + FADH2 (R00848, EC 1.1.5.3). Catalysed by glycerol-3-phosphate dehydrogenase: SACC_17600; glycerol-3-phosphate dehydrogenase subunit C: SACC_23080.

This pathway is Glycerophospholipid metabolism - Saccharolobus caldissimus.
KEGG pathway scas00564
Class: Metabolism > Lipid metabolism
